Wybutosine-tRNA(Phe) biosynthesis in Ceratocystis fimbriata CBS 114723

Class: tRNA modification. Proteins placed by automatic annotation (unreviewed entries).

Member: tRNA 4-demethylwyosine synthase (AdoMet-dependent) (EC 4.1.3.44). Genes: CHS8 (CFIMG_001387RA, A0A2C5X393)
  N(1)-methylguanosine(37) in tRNA(Phe) + pyruvate + S-adenosyl-L-methionine = 4-demethylwyosine(37) in tRNA(Phe) + 5'-deoxyadenosine + L-methionine + CO2 + H2O [RHEA:36347]
Member: tRNA(Phe) {7-[3-amino-3-(methoxycarbonyl)propyl]wyosine(37)-N}-methoxycarbonyltransferase (EC 2.3.1.231); tRNA(Phe) [7-(3-amino-3-carboxypropyl)wyosine(37)-O]-methyltransferase (EC 2.1.1.290). Genes: ppm2 (CFIMG_001432RA, A0A2C5XI22)
  7-[(3S)-(3-amino-3-methoxycarbonyl)propyl]wyosine(37) in tRNA(Phe) + S-adenosyl-L-methionine + CO2 = wybutosine(37) in tRNA(Phe) + S-adenosyl-L-homocysteine + 2 H(+) [RHEA:37119]
  7-[(3S)-3-amino-3-carboxypropyl]wyosine(37) in tRNA(Phe) + S-adenosyl-L-methionine = 7-[(3S)-(3-amino-3-methoxycarbonyl)propyl]wyosine(37) in tRNA(Phe) + S-adenosyl-L-homocysteine [RHEA:36903]
